Organism: Kalanchoe laxiflora
Source: PlantRegMap
Method: promoter scan with the factor's binding motif, no further support

Genes with the motif in their promoter (151):
Kaladp0001s0239, Kaladp0001s0314, Kaladp0002s0091, Kaladp0003s0147, Kaladp0006s0055, Kaladp0008s0081, Kaladp0008s0302, Kaladp0008s0451, Kaladp0008s0612, Kaladp0011s0160, Kaladp0011s0352, Kaladp0011s0434, Kaladp0011s0699, Kaladp0011s0700, Kaladp0015s0024, Kaladp0015s0078, Kaladp0018s0111, Kaladp0020s0017, Kaladp0020s0114, Kaladp0020s0115, Kaladp0020s0120, Kaladp0023s0037, Kaladp0024s0038, Kaladp0024s0274, Kaladp0024s0275,
Kaladp0024s0302, Kaladp0024s0336, Kaladp0024s0474, Kaladp0024s0674, Kaladp0024s0703, Kaladp0024s0894, Kaladp0027s0017, Kaladp0028s0076, Kaladp0029s0022, Kaladp0029s0115, Kaladp0031s0021, Kaladp0033s0076, Kaladp0034s0068, Kaladp0034s0071, Kaladp0034s0219, Kaladp0036s0027, Kaladp0036s0196, Kaladp0037s0202, Kaladp0038s0040, Kaladp0038s0049, Kaladp0038s0114, Kaladp0039s0507, Kaladp0039s0771, Kaladp0040s0133, Kaladp0040s0153,
Kaladp0040s0163, Kaladp0040s0219, Kaladp0040s0265, Kaladp0040s0266, Kaladp0040s0273, Kaladp0040s0278, Kaladp0040s0741, Kaladp0042s0377, Kaladp0043s0043, Kaladp0043s0127, Kaladp0043s0128, Kaladp0043s0186, Kaladp0043s0189, Kaladp0043s0207, Kaladp0045s0168, Kaladp0045s0207, Kaladp0046s0155, Kaladp0046s0262, Kaladp0047s0154, Kaladp0048s0536, Kaladp0048s0904, Kaladp0052s0028, Kaladp0053s0212, Kaladp0053s0437, Kaladp0053s0657,
Kaladp0054s0039, Kaladp0055s0432, Kaladp0055s0519, Kaladp0055s0537, Kaladp0057s0016, Kaladp0057s0054, Kaladp0058s0025, Kaladp0058s0481, Kaladp0058s0487, Kaladp0058s0550, Kaladp0058s0551, Kaladp0059s0333, Kaladp0060s0181, Kaladp0060s0190, Kaladp0060s0219, Kaladp0060s0225, Kaladp0060s0227, Kaladp0060s0355, Kaladp0061s0052, Kaladp0061s0056, Kaladp0063s0058, Kaladp0064s0002, Kaladp0065s0031, Kaladp0067s0142, Kaladp0068s0266,
Kaladp0068s0316, Kaladp0070s0057, Kaladp0070s0132, Kaladp0070s0187, Kaladp0071s0179, Kaladp0071s0316, Kaladp0072s0091, Kaladp0073s0130, Kaladp0075s0017, Kaladp0076s0287, Kaladp0076s0416, Kaladp0076s0420, Kaladp0078s0036, Kaladp0079s0083, Kaladp0079s0128, Kaladp0080s0157, Kaladp0081s0250, Kaladp0087s0106, Kaladp0091s0074, Kaladp0092s0074, Kaladp0092s0124, Kaladp0092s0231, Kaladp0095s0450, Kaladp0095s0673, Kaladp0095s0820,
Kaladp0096s0014, Kaladp0096s0125, Kaladp0098s0055, Kaladp0098s0184, Kaladp0101s0171, Kaladp0101s0174, Kaladp0102s0035, Kaladp0319s0003, Kaladp0332s0002, Kaladp0351s0029, Kaladp0404s0002, Kaladp0433s0004, Kaladp0442s0030, Kaladp0517s0008, Kaladp0585s0001, Kaladp0667s0001, Kaladp0748s0039, Kaladp0808s0057, Kaladp0822s0008, Kaladp0844s0013, Kaladp0921s0007, Kaladp1044s0002, Kaladp1203s0005, Kaladp1221s0026, Kaladp1222s0057,
Kaladp1245s0001

Regulon: Kaladp0058s0641 targets
